S100A12
Organism: Sus scrofa
Protein name: Protein S100-A12

Receptors in cell-cell communication lists:
- LOC100511343: listed by ConnectomeDB2025; inferred from the human pair; PMID 27734162
- TLR4 (Toll-like receptor 4): listed by ConnectomeDB2025; inferred from the human pair; PMID 23611140